Organism: Homo sapiens
Evidence: text mining, prediction, high-throughput screens or automatic expansion of pathway diagrams; not curated as such by hand

Text-mined or predicted regulation:
- E2F4 (Transcription factor E2F4) regulates transcription of [this gene product] [HTRIdb, PAZAR, DoRothEA confidence D; PMID 17531812]
- Transcription factors without a cited paper, each regulates transcription of [this gene product]: CTCF, ETS1, FOXA1, FOXP1, HNF4A, RUNX1, STAT1 [PAZAR, DoRothEA confidence D]; E2F1, E2F2 [RegNetwork, TRED, DoRothEA confidence D]; ELK4, GABPA, TAF1, TCF4 [ENCODE-proximal]; FOXJ2 [ReMap, DoRothEA confidence D]

Target: UBL7
Identifier: Q96S82
Protein name: Ubiquitin-like protein 7